A KEGG organism pathway
Organism: Streptococcus anginosus SA1 (Prokaryotes > Bacteria > Bacilli > Streptococcus)
Derived from the reference map by orthology, which does not show that the pathway is active here.

Reactions:
Malonyl-CoA + Acyl-carrier protein => Malonyl-[acyl-carrier protein]. Malonyl-CoA + Acyl-carrier protein <=> CoA + Malonyl-[acyl-carrier protein] (R01626, EC 2.3.1.39). Catalysed by [acyl-carrier-protein] S-malonyltransferase: DK43_08735.
Apo-[acyl-carrier protein] => Acyl-carrier protein. CoA + Apo-[acyl-carrier protein] <=> Adenosine 3',5'-bisphosphate + Acyl-carrier protein (R01625, EC 2.7.8.7). Catalysed by holo-[acyl-carrier protein] synthase: DK43_02315.

Other genes on the map:
DK43_08745: acyl carrier protein [K02078]
DK43_09945: acyl carrier protein [K02078]

Name of this pathway: Mycolic acid biosynthesis - Streptococcus anginosus SA1
KEGG pathway sans00074
Class: Metabolism > Lipid metabolism
